Organism: Bipolaris zeicola 26-R-13. Proteins placed by automatic annotation (unreviewed entries).

Sub-pathway: sulfite from sulfate
Step 1 of 3: sulfate adenylyltransferase (EC 2.7.7.4); adenylyl-sulfate kinase (EC 2.7.1.25). Genes: MET3 (COCCADRAFT_36993, W6Y623)
  sulfate + ATP + H(+) = adenosine 5'-phosphosulfate + diphosphate [RHEA:18133]
  adenosine 5'-phosphosulfate + ATP = 3'-phosphoadenylyl sulfate + ADP + H(+) [RHEA:24152]
Step 2 of 3: adenylyl-sulfate kinase (EC 2.7.1.25). Genes: COCCADRAFT_7862 (W6XXK0)
  adenosine 5'-phosphosulfate + ATP = 3'-phosphoadenylyl sulfate + ADP + H(+) [RHEA:24152]

Pathway: hydrogen sulfide biosynthesis (sulfur metabolism) in Bipolaris zeicola 26-R-13.
